Lipopolysaccharide biosynthesis in Halobacterium hubeiense
Subsystem of KBase model GCF_001488575.1, a genome-scale metabolic model of Halobacterium hubeiense. It holds 18 reactions.
The model file names no subsystems; reactions are grouped by the subsystem or pathway that their identifiers have in BiGG, VMH, KEGG or MetaCyc, so a group may be only a fragment of its pathway.

1. D-glycero-beta-D-manno-heptose-7-phosphate aldose-ketose-isomerase (rxn03917_c0), EC 5.3.1.28
   Sedoheptulose7-phosphate -> D-Glycero-D-manno-heptose7-phosphate  (cytosol)
   KEGG R09768

2. ATP:D-glycero-beta-D-manno-heptose 7-phosphate 1-phosphotransferase (rxn03918_c0), EC 2.7.1.167
   ATP + D-Glycero-D-manno-heptose7-phosphate -> ADP + H+ + D-Glycero-D-manno-heptose1-7-bisphosphate  (cytosol)
   KEGG R05646

3. D-glycero-beta-D-manno-heptose 1,7-bisphosphate 7-phosphohydrolase (rxn03919_c0), EC 3.1.3.82
   H2O + D-Glycero-D-manno-heptose1-7-bisphosphate -> Phosphate + D-Glycero-D-manno-heptose1-phosphate  (cytosol)
   KEGG R05647

4. ATP:D-glycero-beta-D-manno-heptose 1-phosphate adenylyltransferase (rxn03916_c0), EC 2.7.7.70
   ATP + D-Glycero-D-manno-heptose1-phosphate -> PPi + ADP-D-glycero-D-manno-heptose  (cytosol)
   KEGG R05644

5. ADP-D-glycero-D-manno-heptose 6-epimerase (rxn03511_c0), EC 5.1.3.20
   ADP-D-glycero-D-manno-heptose -> ADP-L-glycero-D-manno-heptose  (cytosol)
   KEGG R05176

6. (R)-3-Hydroxytetradecanoly-[acyl-carrier-protein]:UDP-N-acetyl-glucosamine 3-O-(3-hydroxytetradecanoyl)transferase (rxn06729_c0), EC 2.3.1.129
   UDP-N-acetylglucosamine + H+ + HMA -> UDP-3-O-(beta-hydroxymyristoyl)-N-acetylglucosamine + ACP  (cytosol)
   KEGG R04567

7. UDP-3-O-[(3R)-3-hydroxymyristoyl]-N-acetylglucosamine amidohydrolase (rxn03146_c0), EC 3.5.1.108
   H2O + UDP-3-O-(beta-hydroxymyristoyl)-N-acetylglucosamine -> Acetate + UDP-3-O-(beta-hydroxymyristoyl)-D-glucosamine  (cytosol)
   KEGG R04587

8. (3R)-3-hydroxymyristoyl-[acyl-carrier protein]:UDP-3-O-[(3R)-3-hydroxymyristoyl]-alpha-D-glucosamine N-acetyltransferase (rxn06723_c0), EC 2.3.1.191
   UDP-3-O-(beta-hydroxymyristoyl)-D-glucosamine + HMA -> UDP-2,3-bis(3-hydroxytetradecanoyl)glucosamine + ACP  (cytosol)
   KEGG R04550

9. UDP-2,3-bis[(3R)-3-hydroxymyristoyl]-alpha-D-glucosamine 2,3-bis[(3R)-3-hydroxymyristoyl]-beta-D-glucosaminyl 1-phosphate phosphohydrolase (rxn03130_c0), EC 3.6.1.54
   H2O + UDP-2,3-bis(3-hydroxytetradecanoyl)glucosamine -> 2 H+ + UMP + Lipid X  (cytosol)
   KEGG R04549

10. UDP-2,3-bis(3-hydroxytetradecanoyl)glucosamine:2,3-bis-(3-hydroxytetradecanoyl)-alpha-D-glucosaminyl-1-phosphate 2,3-bis(3-hydroxytetradecanoyl)-glucosaminyltransferase (rxn03159_c0), EC 2.4.1.182
   UDP-2,3-bis(3-hydroxytetradecanoyl)glucosamine + Lipid X -> UDP + Lipid A disaccharide  (cytosol)
   KEGG R04606

11. ATP:2,3,2',3'-tetrakis(3-hydroxytetradecanoyl)-D-glucosaminyl-beta-D-1,6-glucosaminyl-alpha-phosphate 4-O'-phosphotransferase (rxn03181_c0), EC 2.7.1.130
   ATP + Lipid A disaccharide -> ADP + H+ + Lipid IV(A)  (cytosol)
   KEGG R04657

12. CMP-3-deoxy-D-manno-oct-2-ulosonate:lipid IVA 3-deoxy-D-manno-oct-2-ulosonate transferase (rxn03182_c0), EC 2.4.99.12
   CMP-KDO + Lipid IV(A) -> CMP + H+ + KDO-lipid IV(A)  (cytosol)
   KEGG R04658

13. CMP-3-deoxy-D-manno-oct-2-ulosonate:(KDO)-lipid IVA 3-deoxy-D-manno-oct-2-ulosonate transferase (rxn03439_c0), EC 2.4.99.13
   CMP-KDO + KDO-lipid IV(A) -> CMP + H+ + kdo2-lipid iva  (cytosol)
   KEGG R06285

14. Endotoxin Synthesis (lauroyl transferase) (rxn06865_c0), EC 2.3.1.-, 2.3.1.241
   kdo2-lipid iva + Dodecanoyl-ACP -> Lauroyl-KDO2-lipid IV(A) + ACP  (cytosol)
   KEGG R05146

15. Endotoxin Synthesis (myristoyl transferase) (rxn06848_c0), EC 2.3.1.-
   Lauroyl-KDO2-lipid IV(A) + Myristoyl-ACP -> kdo2-lipid a + ACP  (cytosol)
   KEGG R05075

16. phosphoenolpyruvate:D-arabinose-5-phosphate C-(1-carboxyvinyl)transferase (phosphate-hydrolysing, 2-carboxy-2-oxoethyl-forming) (rxn02331_c0), EC 2.5.1.55, 4.1.2.16
   H2O + Phosphoenolpyruvate + D-Arabinose5-phosphate -> Phosphate + 3-Deoxy-D-manno-octulosonate8-phosphate  (cytosol)
   KEGG R03254

17. 3-Deoxy-D-manno-octulosonate-8-phosphate 8-phosphohydrolase (rxn02404_c0), EC 3.1.3.45
   H2O + 3-Deoxy-D-manno-octulosonate8-phosphate -> Phosphate + KDO  (cytosol)
   KEGG R03350

18. CTP:3-deoxy-D-manno-octulosonate cytidylyltransferase (rxn02405_c0), EC 2.7.7.38
   CTP + KDO -> PPi + H+ + CMP-KDO  (cytosol)
   KEGG R03351